# Chromatin organisation > chromatin structure

Organism: Brassica rapa
Source: MapMan bin assignment (PLAZA 5.0)

Chromatin organisation > chromatin structure > DNA wrapping (62):
BraA01t00093Z, BraA01t01791Z, BraA01t03517Z, BraA01t03897Z, BraA02t04722Z, BraA02t05752Z, BraA02t05755Z, BraA02t05775Z, BraA02t07044Z, BraA02t08846Z, BraA02t09313Z, BraA03t09795Z, BraA03t09822Z, BraA03t10402Z, BraA03t10454Z, BraA03t10457Z, BraA03t10468Z, BraA03t11313Z, BraA03t11400Z, BraA03t11839Z, BraA03t11841Z, BraA04t16298Z, BraA04t16466Z, BraA04t17745Z, BraA04t17748Z,
BraA04t18345Z, BraA05t19806Z, BraA05t20777Z, BraA05t20885Z, BraA05t21694Z, BraA06t23384Z, BraA06t23687Z, BraA06t23700Z, BraA06t23730Z, BraA06t23785Z, BraA06t25202Z, BraA06t25203Z, BraA06t26662Z, BraA07t29628Z, BraA07t29629Z, BraA07t29859Z, BraA07t29898Z, BraA07t30515Z, BraA08t32311Z, BraA08t35404Z, BraA08t35449Z, BraA09t36176Z, BraA09t36551Z, BraA09t37596Z, BraA09t38197Z,
BraA09t38198Z, BraA09t40128Z, BraA09t40132Z, BraA09t41914Z, BraA09t41955Z, BraA09t41968Z, BraA10t43287Z, BraA10t43793Z, BraA10t43796Z, BraA10t43890Z, BraA10t44770Z, BraA10t44771Z

Chromatin organisation > chromatin structure > DNA bridging (5):
- BraA03t10989Z
- BraA04t17864Z
- BraA05t20414Z
- BraA09t36814Z
- BraA10t42797Z

Chromatin organisation > chromatin structure > DNA bending (20):
- BraA05t22423Z
- BraA01t01449Z
- BraA02t09046Z
- BraA08t34863Z
- BraA09t42100Z
- BraA07t28138Z
- BraA07t31696Z
- BraA08t35569Z
- BraA06t24775Z
- BraA01t00289Z
- BraA06t23222Z
- BraA10t42607Z
- BraA03t15440Z
- BraA03t13960Z
- BraA09t39960Z
- BraA07t29293Z
- BraA04t18141Z
- BraA09t36343Z
- BraA09t38379Z
- BraA09t36783Z

Chromatin organisation > chromatin structure > structure modulation (7):
- BraA01t01743Z
- BraA02t06022Z
- BraA06t25723Z
- BraA06t25968Z
- BraA08t34031Z
- BraA09t36483Z
- BraA10t43391Z

Identifier: 12.1
Parent bin: Chromatin organisation
Child terms with annotated genes: Chromatin organisation > chromatin structure > DNA wrapping (62); Chromatin organisation > chromatin structure > DNA bridging (5); Chromatin organisation > chromatin structure > DNA bending (20); Chromatin organisation > chromatin structure > structure modulation (7)
